Cell wall organisation > pectin > rhamnogalacturonan II > biosynthesis > 2-keto-3-deoxymanno-octulosonic acid (KDO) biosynthesis > D-arabinose-5-phosphate isomerase
Arabidopsis thaliana, MapMan bin assignment (MapMan store resource 532)

Identifier: 21.3.3.1.2.1
Parent bin: Cell wall organisation > pectin > rhamnogalacturonan II > biosynthesis > 2-keto-3-deoxymanno-octulosonic acid (KDO) biosynthesis

Genes assigned to this bin (1):
- SETH3 (Sugar isomerase (SIS) family protein)
